KBase model GCF_000196855.1: Cofactor and Prosthetic Group Biosynthesis
Organism: Leuconostoc gasicomitatum LMG 18811
3 reactions.
The model file names no subsystems; reactions are grouped by the subsystem or pathway that their identifiers have in BiGG, VMH, KEGG or MetaCyc, so a group may be only a fragment of its pathway.

- ATP + L-Tyrosine + L-Cysteine + 1-deoxy-D-xylulose5-phosphate → H2O + CO2 + PPi + AMP + L-Alanine + 2 H+ + 4-Methyl-5--2-phosphoethyl-thiazole + 4-Hydroxy-benzylalcohol in the cytosol. thiazole phosphate synthesis, no gene assigned.
- H2O + NAD + AIR → NADH + 2 Formate + 4 H+ + 4-Amino-5-phosphomethyl-2-methylpyrimidine in the cytosol. 4-amino-2-methyl-5-phosphomethylpyrimidine synthetase, no gene assigned.
- 3 Fumarate + ProtoporphyrinogenIX → 3 Succinate + Protoporphyrin in the cytosol. protoporphyrinogen oxidase (anaerobic) (EC 1.3.3.4), no gene assigned.